Peptidyl-diphthamide biosynthesis in Haliaeetus albicilla

Class: Protein modification. Proteins placed by automatic annotation (unreviewed entries).

Member: diphthine--ammonia ligase (EC 6.3.1.14). Genes: Dph6 (HALALB_R10074, A0A7K7N283)
  diphthine-[translation elongation factor 2] + NH4(+) + ATP = diphthamide-[translation elongation factor 2] + AMP + diphosphate + H(+) [RHEA:19753]
Member: 2-(3-amino-3-carboxypropyl)histidine synthase (EC 2.5.1.108). Genes: Dph1 (HALALB_R07776, A0A7K7N1J1)
  L-histidyl-[translation elongation factor 2] + S-adenosyl-L-methionine = 2-[(3S)-amino-3-carboxypropyl]-L-histidyl-[translation elongation factor 2] + S-methyl-5'-thioadenosine + H(+) [RHEA:36783]
Member: diphthine methyl ester synthase (EC 2.1.1.314). Genes: Dph5 (HALALB_R15409, A0A7K7NS13)
  2-[(3S)-amino-3-carboxypropyl]-L-histidyl-[translation elongation factor 2] + 4 S-adenosyl-L-methionine = diphthine methyl ester-[translation elongation factor 2] + 4 S-adenosyl-L-homocysteine + 3 H(+) [RHEA:42652]
Other members. Genes: Dph2 (HALALB_R08408, A0A7K7NLW8)
